Lysine biosynthesis in Malaciobacter mytili LMG 24559

Genome GCF_003346775.1 (Campylobacterota); 10 of 12 orthologous groups present.

- MetL1, Aspartate kinase (COG0527; EC 2.7.2.4): AMYT_RS07355 (WP_114841902.1, 402 aa), AMYT_RS08275 (WP_228197850.1, 450 aa)
- Asd, Aspartate-semialdehyde dehydrogenase (COG0136; EC 1.2.1.11): AMYT_RS09705 (WP_114842350.1, 345 aa)
- DapA, 4-hydroxy-tetrahydrodipicolinate synthase (COG0329; EC 4.3.3.7): AMYT_RS09245 (WP_114842264.1, 295 aa)
- DapB, 4-hydroxy-tetrahydrodipicolinate reductase (COG0289; EC 1.17.1.8): AMYT_RS01590 (WP_114840815.1, 257 aa)
- DapD, Tetrahydrodipicolinate N-succinyltransferase (COG2171; EC 2.3.1.117): AMYT_RS06260 (WP_114841697.1, 395 aa)
- DapF, Diaminopimelate epimerase (COG0253; EC 5.1.1.7): AMYT_RS00735 (WP_114840666.1, 246 aa)
- LysA, Diaminopimelate decarboxylase (COG0019; EC 4.1.1.20): AMYT_RS01495 (WP_114843126.1, 402 aa), AMYT_RS10625 (WP_191287667.1, 379 aa)
- ARO8, 2-aminoadipate aminotransferase (COG1167; EC 2.6.1.39): AMYT_RS06635 (WP_114841769.1, 454 aa), AMYT_RS09580 (WP_114842330.1, 364 aa)
- LysX, LysW-2-aminoadipate ligase (COG0189; EC 6.3.2.43): AMYT_RS07145 (WP_114841866.1, 343 aa), AMYT_RS09290 (WP_114842273.1, 309 aa), AMYT_RS12015 (WP_114842763.1, 357 aa)
- Saccharopine reductase, EC 1.5.1.10 (COG1748): AMYT_RS10635 (WP_114842508.1, 400 aa)
Not found in this genome: AbgB (COG1473), Lys2b (COG3320)
